Pathway: Selenocompound metabolism - Bifidobacterium breve ACS-071-V-Sch8b
KEGG pathway bbv00450
Organism: Bifidobacterium breve ACS-071-V-Sch8b (Prokaryotes > Bacteria > Actinomycetota > Bifidobacterium)
Genes are placed on KEGG's reference pathway by orthology. The organism may not use every step.
Class: Metabolism > Metabolism of other amino acids

Reactions
  L-Selenocysteine => L-Alanine + Hydrogen selenide. L-Selenocysteine + Reduced acceptor <=> Hydrogen selenide + L-Alanine + Acceptor (R03599, EC 4.4.1.16). Catalysed by cysteine desulfurase / selenocysteine lyase: sufS (HMPREF9228_0952).
  L-Selenocysteine => L-Selenocystathionine. O-Phosphorylhomoserine + L-Selenocysteine <=> L-Selenocystathionine + Orthophosphate (R04944, EC 2.5.1.48). Catalysed by cystathionine gamma-synthase: HMPREF9228_1357.
  L-Selenocystathionine => Selenohomocysteine. L-Selenocystathionine + H2O <=> Selenohomocysteine + Ammonia + Pyruvate (R04941, EC 4.4.1.13). Catalysed by cysteine-S-conjugate beta-lyase: HMPREF9228_1230; cysteine-S-conjugate beta-lyase: HMPREF9228_1053.
  Selenohomocysteine => L-Selenomethionine. Selenohomocysteine + 5-Methyltetrahydropteroyltri-L-glutamate <=> L-Selenomethionine + Tetrahydropteroyltri-L-glutamate (R09365, EC 2.1.1.14). Catalysed by 5-methyltetrahydropteroyltriglutamate--homocysteine methyltransferase: metE (HMPREF9228_0898).
  L-Selenomethionine => Selenomethionyl-tRNA(Met). ATP + L-Selenomethionine + tRNA(Met) <=> AMP + Diphosphate + Selenomethionyl-tRNA(Met) (R04773, EC 6.1.1.10). Catalysed by methionyl-tRNA synthetase: metG (HMPREF9228_1921).
  L-Selenocysteine => L-Selenocystathionine. O-Succinyl-L-homoserine + L-Selenocysteine <=> L-Selenocystathionine + Succinate (R04946, EC 2.5.1.48). Catalysed by cystathionine gamma-synthase: HMPREF9228_1357.
  Selenite => Hydrogen selenide. Hydrogen selenide + 3 NADP+ + 3 H2O <=> Selenite + 3 NADPH + 5 H+ (R03596, EC 1.8.1.9). Catalysed by thioredoxin reductase (NADPH): trxB (HMPREF9228_2014), HMPREF9228_0024.
  Methylselenic acid => Methaneselenol. 2 NADPH + 2 H+ + Methylselenic acid <=> 2 NADP+ + 2 H2O + Methaneselenol (R09372, EC 1.8.1.9). Catalysed by thioredoxin reductase (NADPH): trxB, HMPREF9228_0024.
